Virion - Adenovirus - Piliocolobus tephrosceles (Ugandan red Colobus)
KEGG pathway pteh03267
Organism: Piliocolobus tephrosceles (Ugandan red Colobus) (Eukaryotes > Animals > Mammals > Primates)
Genes are placed on KEGG's reference pathway by orthology. The organism may not use every step.
Class: Genetic Information Processing > Information processing in viruses

## Genes
111531166: membrane cofactor protein isoform X1 [K04007]
113225220: LOW QUALITY PROTEIN: membrane cofactor protein-like [K04007]
CD80 (111543789): T-lymphocyte activation antigen CD80 isoform X1 [K05412]
CD86 (111544134): T-lymphocyte activation antigen CD86 isoform X1 [K05413]
CXADR (111552984): coxsackievirus and adenovirus receptor [K06788]
